# Valine, leucine and isoleucine biosynthesis - Parastagonospora nodorum
KEGG pathway pno00290
Organism: Parastagonospora nodorum (Eukaryotes > Fungi > Ascomycetes > Dothideomycetes)
Derived from the reference map by orthology, which does not show that the pathway is active here.
Class: Metabolism > Amino acid metabolism

Valine/isoleucine biosynthesis, pyruvate => valine / 2-oxobutanoate => isoleucine (module M00019, complete in this genome):
Step 1: Pyruvate => (S)-2-Acetolactate. (S)-2-Acetolactate + CO2 <=> 2 Pyruvate (R00226, EC 2.2.1.6). Catalysed by acetolactate synthase I/II/III large subunit: SNOG_08152; acetolactate synthase I/III small subunit: SNOG_05203.
Step 2: (S)-2-Acetolactate <=> 3-Hydroxy-3-methyl-2-oxobutanoic acid (R05071, EC 1.1.1.86). Catalysed by ketol-acid reductoisomerase: SNOG_06575.
Step 3: 3-Hydroxy-3-methyl-2-oxobutanoic acid <=> (R)-2,3-Dihydroxy-3-methylbutanoate. (R)-2,3-Dihydroxy-3-methylbutanoate + NADP+ <=> 3-Hydroxy-3-methyl-2-oxobutanoic acid + NADPH + H+ (R04440, EC 1.1.1.86). Catalysed by ketol-acid reductoisomerase: SNOG_06575.
  Alternative to steps 2-3: (S)-2-Acetolactate => (R)-2,3-Dihydroxy-3-methylbutanoate. (R)-2,3-Dihydroxy-3-methylbutanoate + NADP+ <=> (S)-2-Acetolactate + NADPH + H+ (R04439, EC 1.1.1.86). Catalysed by ketol-acid reductoisomerase: SNOG_06575.
Step 4: (R)-2,3-Dihydroxy-3-methylbutanoate => 3-Methyl-2-oxobutanoic acid. (R)-2,3-Dihydroxy-3-methylbutanoate <=> 3-Methyl-2-oxobutanoic acid + H2O (R04441, EC 4.2.1.9). Catalysed by dihydroxy-acid dehydratase: SNOG_12884, SNOG_00551.
Step 5: 3-Methyl-2-oxobutanoic acid => L-Valine. L-Valine + 2-Oxoglutarate <=> 3-Methyl-2-oxobutanoic acid + L-Glutamate (R01214, EC 2.6.1.42). Catalysed by branched-chain amino acid aminotransferase: SNOG_09093, SNOG_05108, SNOG_06787, SNOG_01109, SNOG_03655.
Step 6: New starting compound: 2-Oxobutanoate => (S)-2-Aceto-2-hydroxybutanoate. Pyruvate + 2-Oxobutanoate <=> (S)-2-Aceto-2-hydroxybutanoate + CO2 (R08648, EC 2.2.1.6). Catalysed by acetolactate synthase I/II/III large subunit: SNOG_08152; acetolactate synthase I/III small subunit: SNOG_05203.
Step 7: (S)-2-Aceto-2-hydroxybutanoate <=> (R)-3-Hydroxy-3-methyl-2-oxopentanoate (R05069, EC 1.1.1.86). Catalysed by ketol-acid reductoisomerase: SNOG_06575.
Step 8: (R)-3-Hydroxy-3-methyl-2-oxopentanoate <=> (R)-2,3-Dihydroxy-3-methylpentanoate. (R)-2,3-Dihydroxy-3-methylpentanoate + NADP+ <=> (R)-3-Hydroxy-3-methyl-2-oxopentanoate + NADPH + H+ (R05068, EC 1.1.1.86). Catalysed by ketol-acid reductoisomerase: SNOG_06575.
Step 9: (R)-2,3-Dihydroxy-3-methylpentanoate => (S)-3-Methyl-2-oxopentanoic acid. (R)-2,3-Dihydroxy-3-methylpentanoate <=> (S)-3-Methyl-2-oxopentanoic acid + H2O (R05070, EC 4.2.1.9). Catalysed by dihydroxy-acid dehydratase: SNOG_12884, SNOG_00551.
Step 10: (S)-3-Methyl-2-oxopentanoic acid => L-Isoleucine. L-Isoleucine + 2-Oxoglutarate <=> (S)-3-Methyl-2-oxopentanoic acid + L-Glutamate (R02199, EC 2.6.1.42). Catalysed by branched-chain amino acid aminotransferase: SNOG_09093, SNOG_05108, SNOG_06787, SNOG_01109, SNOG_03655.

Leucine biosynthesis, 2-oxoisovalerate => 2-oxoisocaproate (module M00432, complete in this genome):
Step 1: 3-Methyl-2-oxobutanoic acid + Acetyl-CoA => alpha-Isopropylmalate. alpha-Isopropylmalate + CoA <=> Acetyl-CoA + 3-Methyl-2-oxobutanoic acid + H2O (R01213, EC 2.3.3.13). Catalysed by 2-isopropylmalate synthase: SNOG_02200.
Step 2: alpha-Isopropylmalate <=> (2R,3S)-3-Isopropylmalate. alpha-Isopropylmalate <=> 2-Isopropylmaleate + H2O (R03968, EC 4.2.1.33). Catalysed by 3-isopropylmalate dehydratase: SNOG_13672. Then: (2R,3S)-3-Isopropylmalate <=> 2-Isopropylmaleate + H2O (R04001, EC 4.2.1.33). Catalysed by 3-isopropylmalate dehydratase: SNOG_13672.
Step 3: (2R,3S)-3-Isopropylmalate => 4-Methyl-2-oxopentanoate. (2R,3S)-3-Isopropylmalate + NAD+ <=> (2S)-2-Isopropyl-3-oxosuccinate + NADH + H+ (R04426, EC 1.1.1.85). Catalysed by 3-isopropylmalate dehydrogenase: SNOG_02040 (SNOG_02041). Then: 4-Methyl-2-oxopentanoate + CO2 <=> (2S)-2-Isopropyl-3-oxosuccinate (R01652). Non-enzymatic.

Further reactions:
  L-Threonine => 2-Oxobutanoate. L-Threonine <=> 2-Oxobutanoate + Ammonia (R00996, EC 4.3.1.19). Catalysed by threonine dehydratase: SNOG_14749, SNOG_01120; L-serine/L-threonine ammonia-lyase: SNOG_03797, SNOG_09456.
  D-erythro-3-Methylmalate => 2-Oxobutanoate. 2-Oxobutanoate + CO2 + NADH + H+ <=> D-erythro-3-Methylmalate + NAD+ (R00994, EC 1.1.1.85). Catalysed by 3-isopropylmalate dehydrogenase: SNOG_02040.
  L-Leucine <=> 4-Methyl-2-oxopentanoate. L-Leucine + 2-Oxoglutarate <=> 4-Methyl-2-oxopentanoate + L-Glutamate (R01090, EC 2.6.1.42). Catalysed by branched-chain amino acid aminotransferase: SNOG_09093, SNOG_05108, SNOG_06787, SNOG_01109, SNOG_03655.

Modules complete in this genome:
  Valine/isoleucine biosynthesis, pyruvate => valine / 2-oxobutanoate => isoleucine (M00019)
  Isoleucine biosynthesis, threonine => 2-oxobutanoate => isoleucine (M00570)
  Leucine biosynthesis, 2-oxoisovalerate => 2-oxoisocaproate (M00432)
